# Lipoic acid metabolism - Chondrocystis sp. NIES-4102
KEGG pathway chon00785
Organism: Chondrocystis sp. NIES-4102 (Prokaryotes > Bacteria > Cyanobacteriota > Chondrocystis)
Genes are placed on KEGG's reference pathway by orthology. The organism may not use every step.
Class: Metabolism > Metabolism of cofactors and vitamins

## Pyruvate oxidation, pyruvate => acetyl-CoA (module M00307, complete in this genome)
Step 1: Pyruvate + Thiamin diphosphate => 2-(alpha-Hydroxyethyl)thiamine diphosphate. Pyruvate + Thiamin diphosphate <=> 2-(alpha-Hydroxyethyl)thiamine diphosphate + CO2 (R00014, EC 1.2.4.1). Catalysed by pyruvate dehydrogenase E1 component subunit alpha: NIES4102_06180; pyruvate dehydrogenase E1 component subunit beta: acoB (NIES4102_32170).
Step 2: 2-(alpha-Hydroxyethyl)thiamine diphosphate + Enzyme N6-(lipoyl)lysine <=> [Dihydrolipoyllysine-residue acetyltransferase] S-acetyldihydrolipoyllysine + Thiamin diphosphate (R03270, EC 1.2.4.1). Catalysed by pyruvate dehydrogenase E1 component subunit alpha: NIES4102_06180; pyruvate dehydrogenase E1 component subunit beta: acoB.
Step 3: [Dihydrolipoyllysine-residue acetyltransferase] S-acetyldihydrolipoyllysine => Acetyl-CoA + Enzyme N6-(dihydrolipoyl)lysine. Acetyl-CoA + Enzyme N6-(dihydrolipoyl)lysine <=> CoA + [Dihydrolipoyllysine-residue acetyltransferase] S-acetyldihydrolipoyllysine (R02569, EC 2.3.1.12). Catalysed by pyruvate dehydrogenase E2 component (dihydrolipoyllysine-residue acetyltransferase): NIES4102_07110.
Alternative to steps 1-3: Pyruvate => Acetyl-CoA. Pyruvate + CoA + NAD+ <=> Acetyl-CoA + CO2 + NADH + H+ (R00209, EC 1.2.1.104). Catalysed by pyruvate dehydrogenase E1 component subunit alpha: NIES4102_06180; pyruvate dehydrogenase E1 component subunit beta: acoB; dihydrolipoyl dehydrogenase: NIES4102_29720; pyruvate dehydrogenase E2 component (dihydrolipoyllysine-residue acetyltransferase): NIES4102_07110.
Step 4: Enzyme N6-(dihydrolipoyl)lysine <=> Enzyme N6-(lipoyl)lysine. Enzyme N6-(dihydrolipoyl)lysine + NAD+ <=> Enzyme N6-(lipoyl)lysine + NADH + H+ (R07618, EC 1.8.1.4). Catalysed by dihydrolipoyl dehydrogenase: NIES4102_29720.

## Lipoic acid biosynthesis, plants and bacteria, octanoyl-ACP => dihydrolipoyl-E2/H (module M00881, complete in this genome)
Step 1: Octanoyl-[acp] => [Lipoyl-carrier protein E2]-N6-octanoyl-L-lysine. Octanoyl-[acp] + Lipoyl-carrier protein E2 <=> [Lipoyl-carrier protein E2]-N6-octanoyl-L-lysine + Acyl-carrier protein (R12427, EC 2.3.1.181). Catalysed by lipoyl(octanoyl) transferase: NIES4102_29080.
Step 2: [Lipoyl-carrier protein E2]-N6-octanoyl-L-lysine => Enzyme N6-(dihydrolipoyl)lysine. [Lipoyl-carrier protein E2]-N6-octanoyl-L-lysine + [Fe-S] cluster scaffold protein carrying a [4Fe-4S]2+ cluster + 2 S-Adenosyl-L-methionine + 2 Reduced [2Fe-2S] ferredoxin + 8 H+ <=> Enzyme N6-(dihydrolipoyl)lysine + [Fe-S] cluster scaffold protein + 2 Hydrogen sulfide + 4 Fe2+ + 2 L-Methionine + 2 5'-Deoxyadenosine + 2 Oxidized [2Fe-2S] ferredoxin (R12423, EC 2.8.1.8). Catalysed by lipoyl synthase: NIES4102_23220, NIES4102_29220.
Step 3: From the substrate of step 1: Octanoyl-[acp] => [Glycine cleavage system H]-N6-octanoyl-L-lysine. Octanoyl-[acp] + Glycine cleavage system H <=> [Glycine cleavage system H]-N6-octanoyl-L-lysine + Acyl-carrier protein (R12428, EC 2.3.1.181). Catalysed by lipoyl(octanoyl) transferase: NIES4102_29080.
Step 4: [Glycine cleavage system H]-N6-octanoyl-L-lysine => Dihydrolipoylprotein. [Glycine cleavage system H]-N6-octanoyl-L-lysine + [Fe-S] cluster scaffold protein carrying a [4Fe-4S]2+ cluster + 2 S-Adenosyl-L-methionine + 2 Reduced [2Fe-2S] ferredoxin + 8 H+ <=> Dihydrolipoylprotein + [Fe-S] cluster scaffold protein + 2 Hydrogen sulfide + 4 Fe2+ + 2 L-Methionine + 2 5'-Deoxyadenosine + 2 Oxidized [2Fe-2S] ferredoxin (R12424, EC 2.8.1.8). Catalysed by lipoyl synthase: NIES4102_23220, NIES4102_29220.

## Glycine cleavage system (module M00621, complete in this genome)
Step 1: Glycine + Lipoylprotein <=> [Protein]-S8-aminomethyldihydrolipoyllysine + CO2 (R03425, EC 1.4.4.2). Catalysed by glycine cleavage system P protein (glycine dehydrogenase): NIES4102_10350.
Step 2: [Protein]-S8-aminomethyldihydrolipoyllysine + Tetrahydrofolate <=> Dihydrolipoylprotein + 5,10-Methylenetetrahydrofolate + Ammonia (R04125, EC 2.1.2.10). Catalysed by glycine cleavage system T protein (aminomethyltransferase): NIES4102_24610.
Step 3: Dihydrolipoylprotein <=> Lipoylprotein. Dihydrolipoylprotein + NAD+ <=> Lipoylprotein + NADH + H+ (R03815, EC 1.8.1.4). Catalysed by dihydrolipoyl dehydrogenase: NIES4102_29720.
Step 4: From the substrate of step 2: Glycine + Tetrahydrofolate => Ammonia + 5,10-Methylenetetrahydrofolate. Glycine + Tetrahydrofolate + NAD+ <=> 5,10-Methylenetetrahydrofolate + Ammonia + CO2 + NADH + H+ (R01221, EC 1.4.1.27). Catalysed by glycine cleavage system P protein (glycine dehydrogenase): NIES4102_10350; dihydrolipoyl dehydrogenase: NIES4102_29720; glycine cleavage system T protein (aminomethyltransferase): NIES4102_24610; glycine cleavage system H protein: NIES4102_10360.

## Further reactions
(R)-Lipoate => Lipoyl-AMP. ATP + (R)-Lipoate <=> Diphosphate + Lipoyl-AMP (R07770, EC 6.3.1.20). Catalysed by lipoate---protein ligase: NIES4102_31680.
Octanoic acid => [Lipoyl-carrier protein E2]-N6-octanoyl-L-lysine. ATP + Octanoic acid + Lipoyl-carrier protein E2 <=> [Lipoyl-carrier protein E2]-N6-octanoyl-L-lysine + AMP + Diphosphate (R12429, EC 6.3.1.20). Catalysed by lipoate---protein ligase: NIES4102_31680.
(R)-Lipoate => Lipoylprotein. ATP + (R)-Lipoate + Glycine cleavage system H <=> Lipoylprotein + AMP + Diphosphate (R12433, EC 6.3.1.20). Catalysed by lipoate---protein ligase: NIES4102_31680.
Dihydrolipoate => Dihydrolipoyl-AMP. ATP + Dihydrolipoate <=> Dihydrolipoyl-AMP + Diphosphate (R12434). Catalysed by lipoate---protein ligase: NIES4102_31680.
(R)-Lipoate => Enzyme N6-(lipoyl)lysine. ATP + (R)-Lipoate + Lipoyl-carrier protein E2 <=> Enzyme N6-(lipoyl)lysine + AMP + Diphosphate (R12449, EC 6.3.1.20). Catalysed by lipoate---protein ligase: NIES4102_31680.

## Modules complete in this genome
Glycine cleavage system (M00621)
Pyruvate oxidation, pyruvate => acetyl-CoA (M00307)
Lipoic acid biosynthesis, plants and bacteria, octanoyl-ACP => dihydrolipoyl-E2/H (M00881)
